Organism: Companilactobacillus nodensis DSM 19682 = JCM 14932 = NBRC 107160. Proteins placed by automatic annotation (unreviewed entries).

Member: thymidylate synthase (EC 2.1.1.45). Genes: thyA (FD03_GL001992, A0A0R1KB52)
  dUMP + (6R)-5,10-methylene-5,6,7,8-tetrahydrofolate = 7,8-dihydrofolate + dTMP [RHEA:12104]

Pathway: dTTP biosynthesis (pyrimidine metabolism) in Companilactobacillus nodensis DSM 19682 = JCM 14932 = NBRC 107160.
